# Chromatin organisation > DNA methylation > RNA-directed DNA methylation (RdDM) pathway > methyl-DNA-binding factor (SUVH2/9)

Organism: Beta vulgaris subsp. vulgaris
Source: MapMan bin assignment (MapMan store resource 534)

Genes assigned to this bin (1):
- bv3_069390_jmos

Identifier: 12.5.1.1
Parent bin: Chromatin organisation > DNA methylation > RNA-directed DNA methylation (RdDM) pathway
